# Chromatin organisation > post-translational histone modification > histone phosphorylation > protein kinase (MLK)

Organism: Avicennia marina
Source: MapMan bin assignment (PLAZA 5.0)

Genes assigned to this bin (5):
- MSTRG.14026
- MSTRG.1662
- MSTRG.19936
- MSTRG.11690
- MSTRG.11031

Identifier: 12.3.5.2
Parent bin: Chromatin organisation > post-translational histone modification > histone phosphorylation
